# Carbohydrate metabolism > sucrose metabolism > degradation > invertase activities > alkaline sucrose-specific invertase (CIN)

Organism: Marchantia polymorpha
Source: MapMan bin assignment (PLAZA 5.0)

Genes assigned to this bin (4):
- Mapoly0007s0197
- Mapoly0099s0039
- Mapoly0025s0079
- Mapoly0119s0051

Identifier: 3.1.4.1.3
Parent bin: Carbohydrate metabolism > sucrose metabolism > degradation > invertase activities
